AMP biosynthesis via de novo pathway in [Eubacterium] siraeum DSM 15702

Class: Purine metabolism. Proteins placed by automatic annotation (unreviewed entries).

Sub-pathway: AMP from IMP
Step 1 of 2: adenylosuccinate synthase (EC 6.3.4.4). Genes: purA (EUBSIR_01967, B0MQ13)
  IMP + L-aspartate + GTP = N(6)-(1,2-dicarboxyethyl)-AMP + GDP + phosphate + 2 H(+) [RHEA:15753]
Step 2 of 2: adenylosuccinate lyase (EC 4.3.2.2). Genes: purB (EUBSIR_00192, B0MK58)
  (2S)-2-[5-amino-1-(5-phospho-beta-D-ribosyl)imidazole-4-carboxamido]succinate = 5-amino-1-(5-phospho-beta-D-ribosyl)imidazole-4-carboxamide + fumarate [RHEA:23920]
  N(6)-(1,2-dicarboxyethyl)-AMP = fumarate + AMP [RHEA:16853]
